AMP biosynthesis via salvage pathway in Martinezella miluonensis

Class: Purine metabolism. Proteins placed by automatic annotation (unreviewed entries).

Sub-pathway: AMP from ADP
Step 1 of 1: adenylate kinase (EC 2.7.4.3). Genes: adk (GA0061102_1004113, A0A1C3UKQ9)
  AMP + ATP = 2 ADP [RHEA:12973]

Sub-pathway: AMP from adenine
Step 1 of 1: adenine phosphoribosyltransferase (EC 2.4.2.7). Genes: apt (GA0061102_106037, A0A1C3X6U2)
  AMP + diphosphate = 5-phospho-alpha-D-ribose 1-diphosphate + adenine [RHEA:16609]
